Organism: Homo sapiens

Predicted complexes listed under this subunit:
RSL1D1, RPL3, NOP2, RPL5, EIF6, CNBP, [this subunit], RRP1B, SS18, WDR74, BRIX1, NOC3L, EBNA1BP2, NIP7, NOC2L [Compleat, NetworkBlast]
RSL1D1, RPL3, RPL35, EIF6, CNBP, [this subunit], RRP1B, WDR74, DDX54, BRIX1, DDX27, EBNA1BP2, GTPBP4, LYAR, NIP7 [Compleat, NetworkBlast]

Subunit: RPL23A